Pathway: Nicotinate and nicotinamide metabolism - Clostridium argentinense
KEGG pathway carg00760
Organism: Clostridium argentinense (Prokaryotes > Bacteria > Clostridia > Clostridium)
Genes are placed on KEGG's reference pathway by orthology. The organism may not use every step.
Class: Metabolism > Metabolism of cofactors and vitamins

Reactions:
  Nicotinate D-ribonucleotide <=> Deamino-NAD+. ATP + Nicotinate D-ribonucleotide <=> Diphosphate + Deamino-NAD+ (R03005, EC 2.7.7.18). Catalysed by nicotinate-nucleotide adenylyltransferase: RSJ17_14140.
  Deamino-NAD+ => NAD+. ATP + Deamino-NAD+ + L-Glutamine + H2O <=> AMP + Diphosphate + NAD+ + L-Glutamate (R00257, EC 6.3.5.1). Catalysed by NAD+ synthase (glutamine-hydrolysing): RSJ17_05975.
  Nicotinate D-ribonucleotide <=> Nicotinate. Nicotinate D-ribonucleotide + Diphosphate + ADP + Orthophosphate <=> Nicotinate + 5-Phospho-alpha-D-ribose 1-diphosphate + ATP + H2O + H+ (R01724, EC 6.3.4.21). Catalysed by nicotinate phosphoribosyltransferase: RSJ17_11810.
  Nicotinate D-ribonucleotide => Nicotinate D-ribonucleoside. Nicotinate D-ribonucleotide + H2O <=> Nicotinate D-ribonucleoside + Orthophosphate (R03346, EC 3.1.3.5). Catalysed by 5'/3'-nucleotidase: RSJ17_03395; 5'-nucleotidase / UDP-sugar diphosphatase: RSJ17_17980.
  Nicotinate D-ribonucleoside <=> Nicotinate. Nicotinate D-ribonucleoside + Orthophosphate <=> Nicotinate + alpha-D-Ribose 1-phosphate + H+ (R02295, EC 2.4.2.1). Catalysed by purine-nucleoside phosphorylase: RSJ17_12195, RSJ17_12200.
  Deamino-NAD+ => Nicotinate D-ribonucleotide. Deamino-NAD+ + H2O <=> AMP + Nicotinate D-ribonucleotide (R03004, EC 3.6.1.22). Catalysed by NAD+ diphosphatase: RSJ17_01030.
  NAD+ => Nicotinamide D-ribonucleotide. NAD+ + H2O <=> AMP + Nicotinamide D-ribonucleotide (R00103, EC 3.6.1.22). Catalysed by NAD+ diphosphatase: RSJ17_01030.
  Nicotinamide D-ribonucleotide <=> NAD+. ATP + Nicotinamide D-ribonucleotide <=> Diphosphate + NAD+ (R00137, EC 2.7.7.18). Catalysed by nicotinate-nucleotide adenylyltransferase: RSJ17_14140.
  NAD+ => NADP+. ATP + NAD+ <=> ADP + NADP+ (R00104, EC 2.7.1.23). Catalysed by NAD+ kinase: RSJ17_12300.
  NAD+ => Nicotinamide. NAD+ + Histone N6-acetyl-L-lysine + H2O <=> Nicotinamide + Histone-L-lysine + O-Acetyl-ADP-ribose + H+ (R10633, EC 2.3.1.286). Catalysed by NAD-dependent protein deacetylase/lipoamidase: RSJ17_13165.
  NAD+ => Nicotinamide. NAD+ + Protein N6-acetyl-L-lysine + H2O <=> Nicotinamide + Protein lysine + O-Acetyl-ADP-ribose + H+ (R10634, EC 2.3.1.286). Catalysed by NAD-dependent protein deacetylase/lipoamidase: RSJ17_13165.
  Nicotinamide D-ribonucleotide => Nicotinamide-beta-riboside. Nicotinamide D-ribonucleotide + H2O <=> Nicotinamide-beta-riboside + Orthophosphate (R02323, EC 3.1.3.5). Catalysed by 5'/3'-nucleotidase: RSJ17_03395; 5'-nucleotidase / UDP-sugar diphosphatase: RSJ17_17980.
  Nicotinamide-beta-riboside <=> Nicotinamide. Nicotinamide-beta-riboside + Orthophosphate <=> Nicotinamide + alpha-D-Ribose 1-phosphate (R02294, EC 2.4.2.1). Catalysed by purine-nucleoside phosphorylase: RSJ17_12195, RSJ17_12200.
